D-alanine biosynthesis in Legionella geestiana

Class: Amino-acid biosynthesis. Proteins placed by automatic annotation (unreviewed entries).

Sub-pathway: D-alanine from L-alanine
Step 1 of 1: alanine racemase (EC 5.1.1.1). Genes: alr (Lgee_1617, A0A0W0TSQ3)
  L-alanine = D-alanine [RHEA:20249]
